MapMan bin: Coenzyme metabolism > iron-sulfur cluster assembly machinery > cytosolic CIA system > transfer phase > assembly factor (CIA1)
Species: Lactuca sativa
Database: MapMan bin assignment (PLAZA 5.0)
Identifier: 7.11.3.2.1
Parent bin: Coenzyme metabolism > iron-sulfur cluster assembly machinery > cytosolic CIA system > transfer phase

Genes assigned to this bin (3):
- Lsat_1_v5_gn_5_164801
- Lsat_1_v5_gn_5_61500
- Lsat_1_v5_gn_8_77061
